# Sulfur relay system - Thermosipho africanus
KEGG pathway taf04122
Organism: Thermosipho africanus (Prokaryotes > Bacteria > Thermotogota > Thermosipho)
Projected from a reference pathway through KEGG orthologs, so not all of it need apply to this organism.
Class: Genetic Information Processing > Folding, sorting and degradation

## Genes
THA_1892: tRNA methyl transferase [K00566; EC 2.8.1.13]
THA_1425: UBA/THIF-type NAD/FAD binding protein [K21029; EC 2.7.7.80]
thiI (THA_365): thiamine biosynthesis/tRNA modification protein ThiI [K03151; EC 2.8.1.4]
